Pathway: Flagellar assembly - Xanthomonas vasicola pv. vasculorum
KEGG pathway xva02040
Organism: Xanthomonas vasicola pv. vasculorum (Prokaryotes > Bacteria > other Gammaproteobacteria > Xanthomonas)
Derived from the reference map by orthology, which does not show that the pathway is active here.
Class: Cellular Processes > Cell motility

Genes
C7V42_12170: flagellar hook-basal body complex protein FliE [K02408]
C7V42_12175: flagellar M-ring protein FliF [K02409]
fliG (C7V42_12180): flagellar motor switch protein FliG [K02410]
C7V42_12185: flagellar assembly protein FliH [K02411]
fliI (C7V42_12190): flagellar protein export ATPase FliI [K02412; EC 7.4.2.8]
fliJ (C7V42_12195): flagellar export protein FliJ [K02413]
C7V42_12200: flagellar hook-length control protein FliK [K02414]
C7V42_12205: flagellar basal body protein FliL [K02415]
C7V42_12210: flagellar motor switch protein FliM [K02416]
fliN (C7V42_12215): flagellar motor switch protein FliN [K02417]
fliO (C7V42_12220): flagellar biosynthetic protein FliO [K02418]
fliP (C7V42_12225): flagellar biosynthetic protein FliP [K02419]
C7V42_12230: flagellar biogenesis protein [K02420]
fliR (C7V42_12235): flagellar biosynthetic protein FliR [K02421]
flhA (C7V42_12260): flagellar biosynthesis protein FlhA [K02400]
flhB (C7V42_12255): flagellar biosynthesis protein FlhB [K02401]
C7V42_12005: flagella basal body P-ring formation protein FlgA [K02386]
flgB (C7V42_12015): flagellar basal body rod protein FlgB [K02387]
C7V42_12020: flagellar basal body rod protein FlgC [K02388]
flgD (C7V42_12025): flagellar basal body rod modification protein [K02389]
C7V42_12030: flagellar hook protein FlgE [K02390]
flgF (C7V42_12035): flagellar basal-body rod protein FlgF [K02391]
flgG (C7V42_12045): flagellar basal-body rod protein FlgG [K02392]
C7V42_12050: flagellar basal body L-ring protein FlgH [K02393]
C7V42_12055: flagellar P-ring protein [K02394]
flgJ (C7V42_12060): flagellar assembly peptidoglycan hydrolase FlgJ [K02395]
C7V42_12065: flagellar hook-associated protein FlgK [K02396]
flgL (C7V42_12070): flagellar hook-associated protein 3 [K02397]
C7V42_12075: flagellin [K02406]
C7V42_12080: flagellar protein [K02407]
fliS (C7V42_12085): flagellar export chaperone FliS [K02422]
C7V42_12390: flagellar motor protein [K02556]
motA (C7V42_18940): flagellar motor stator protein MotA [K02556]
C7V42_12395: flagellar motor protein MotD [K02557]
C7V42_18945: motility protein MotB [K02557]
flgM (C7V42_12000): flagellar biosynthesis anti-sigma factor FlgM [K02398]
C7V42_19470: RNA polymerase sigma factor RpoD [K03086]
C7V42_12115: sigma-54-dependent Fis family transcriptional regulator [K10941]
rpoN (C7V42_12105): RNA polymerase sigma-54 factor [K03092]
C7V42_15180: RNA polymerase sigma-54 factor [K03092]
fliA (C7V42_12280): RNA polymerase sigma factor FliA [K02405]
